Upstream protein: Foxf1
Organism: Mus musculus (translated from human by orthology)
Modification: phosphorylation
Evidence: text mining, prediction, high-throughput screens or automatic expansion of pathway diagrams; not curated as such by hand; the effect may be indirect
Protein name: Forkhead box protein F1

Proteins and sites reported downstream:
- Ptk2: Tyr576 [REACH; PMID 26908052]; Tyr607 [REACH; PMID 26908052]